# Carbon fixation pathways in prokaryotes - Thiomicrorhabdus lithotrophica
KEGG pathway tlh00720
Organism: Thiomicrorhabdus lithotrophica (Prokaryotes > Bacteria > other Gammaproteobacteria > Thiomicrorhabdus)
Genes are placed on KEGG's reference pathway by orthology. The organism may not use every step.
Class: Metabolism > Energy metabolism

Reductive citrate cycle (Arnon-Buchanan cycle) (module M00173, partly present):
Step 1: Acetyl-CoA => Pyruvate. Reaction R01196 or R10866. No gene is listed for this step.
Step 2: Pyruvate => Phosphoenolpyruvate. ATP + Pyruvate + H2O <=> AMP + Phosphoenolpyruvate + Orthophosphate (R00199, EC 2.7.9.2). Catalysed by pyruvate, water dikinase: ppsA (NR989_08565).
Step 3: Phosphoenolpyruvate => Oxaloacetate. Orthophosphate + Oxaloacetate <=> H2O + Phosphoenolpyruvate + CO2 (R00345, EC 4.1.1.31). Catalysed by phosphoenolpyruvate carboxylase: ppc (NR989_03460).
Step 4: Oxaloacetate => (S)-Malate. Reaction R00342. No gene is listed for this step.
Step 5: (S)-Malate <=> Fumarate. (S)-Malate <=> Fumarate + H2O (R01082, EC 4.2.1.2). Catalysed by fumarate hydratase, class II: NR989_04435.
Step 6: Fumarate <=> Succinate. Quinone + Succinate <=> Hydroquinone + Fumarate (R02164, EC 1.3.5.1). Catalysed by succinate dehydrogenase flavoprotein subunit: sdhA (NR989_05045); succinate dehydrogenase iron-sulfur subunit: NR989_05040; succinate dehydrogenase cytochrome b subunit: sdhC (NR989_05055); succinate dehydrogenase membrane anchor subunit: sdhD (NR989_05050).
Step 7: Succinate => Succinyl-CoA. ATP + Succinate + CoA <=> ADP + Orthophosphate + Succinyl-CoA (R00405, EC 6.2.1.5). Catalysed by succinyl-CoA synthetase alpha subunit: sucD (NR989_06635); succinyl-CoA synthetase beta subunit: sucC (NR989_06640).
Step 8: Succinyl-CoA => 2-Oxoglutarate. Reaction R01197. No gene is listed for this step.
Step 9: 2-Oxoglutarate => Isocitrate. Isocitrate + NADP+ <=> 2-Oxoglutarate + CO2 + NADPH + H+ (R00267, EC 1.1.1.42). Catalysed by isocitrate dehydrogenase: NR989_04925.
Step 10: Isocitrate => cis-Aconitate. Isocitrate <=> cis-Aconitate + H2O (R01900, EC 4.2.1.3). Catalysed by aconitate hydratase 2 / 2-methylisocitrate dehydratase: NR989_05235.
Step 11: cis-Aconitate => Citrate. Citrate <=> cis-Aconitate + H2O (R01325, EC 4.2.1.3). Catalysed by aconitate hydratase 2 / 2-methylisocitrate dehydratase: NR989_05235.
Step 12: Citrate => (3S)-Citryl-CoA. Reaction R01322. No gene is listed for this step.
Step 13: (3S)-Citryl-CoA => Oxaloacetate + Acetyl-CoA. Reaction R00354. No gene is listed for this step.

Further reactions:
Acetyl-CoA => Malonyl-CoA. ATP + Acetyl-CoA + HCO3- <=> ADP + Orthophosphate + Malonyl-CoA (R00742, EC 6.4.1.2). Catalysed by acetyl-CoA carboxylase, biotin carboxylase subunit: accC (NR989_09320); acetyl-CoA carboxylase carboxyl transferase subunit alpha: NR989_05935; acetyl-CoA carboxylase carboxyl transferase subunit beta: accD (NR989_07775); acetyl-CoA carboxylase biotin carboxyl carrier protein: accB (NR989_09315).
10-Formyltetrahydrofolate => 5,10-Methenyltetrahydrofolate. 5,10-Methenyltetrahydrofolate + H2O <=> 10-Formyltetrahydrofolate + H+ (R01655, EC 3.5.4.9). Catalysed by methylenetetrahydrofolate dehydrogenase (NADP+) / methenyltetrahydrofolate cyclohydrolase: folD (NR989_04120).
5,10-Methenyltetrahydrofolate => 5,10-Methylenetetrahydrofolate. 5,10-Methylenetetrahydrofolate + NADP+ <=> 5,10-Methenyltetrahydrofolate + NADPH (R01220, EC 1.5.1.5). Catalysed by methylenetetrahydrofolate dehydrogenase (NADP+) / methenyltetrahydrofolate cyclohydrolase: folD.
5,10-Methylenetetrahydrofolate => 5-Methyltetrahydrofolate. 5-Methyltetrahydrofolate + NAD+ <=> 5,10-Methylenetetrahydrofolate + NADH + H+ (R07168, EC 1.5.1.54). Catalysed by methylenetetrahydrofolate reductase (NADH): metF (NR989_09880).
Acetate => Acetyl-CoA. ATP + Acetate + CoA <=> AMP + Diphosphate + Acetyl-CoA (R00235, EC 6.2.1.1). Catalysed by acetyl-CoA synthetase: acs (NR989_05095).
